Secondary metabolism > phenolics > flavonoid biosynthesis > anthocyanidins > dihydroflavonol 4-reductase
Ananas comosus, MapMan bin assignment (PLAZA 5.0)

Identifier: 9.2.2.10.1
Parent bin: Secondary metabolism > phenolics > flavonoid biosynthesis > anthocyanidins

Genes assigned to this bin (1):
- Aco006769
